Organism: Intestinibaculum porci. Proteins placed by automatic annotation (unreviewed entries).

Sub-pathway: L-serine from 3-phospho-D-glycerate
Step 1 of 3: phosphoglycerate dehydrogenase (EC 1.1.1.95); 2-oxoglutarate reductase (EC 1.1.1.399). Genes: SG0102_02940 (A0A3G9J2G1)
  (2R)-3-phosphoglycerate + NAD(+) = 3-phosphooxypyruvate + NADH + H(+) [RHEA:12641]
  (R)-2-hydroxyglutarate + NAD(+) = 2-oxoglutarate + NADH + H(+) [RHEA:49612]
Step 2 of 3: phosphoserine transaminase (EC 2.6.1.52). Genes: serC (SG0102_02930, A0A3G9JQM8)
  O-phospho-L-serine + 2-oxoglutarate = 3-phosphooxypyruvate + L-glutamate [RHEA:14329]
  4-(phosphooxy)-L-threonine + 2-oxoglutarate = (R)-3-hydroxy-2-oxo-4-phosphooxybutanoate + L-glutamate [RHEA:16573]

Pathway: L-serine biosynthesis (amino-acid biosynthesis) in Intestinibaculum porci.
